A KEGG organism pathway
Organism: Nibricoccus aquaticus HZ-65 (Prokaryotes > Bacteria > Verrucomicrobiota > Nibricoccus)
Genes are placed on KEGG's reference pathway by orthology. The organism may not use every step.

[Genes]
- rpsA (CMV30_02385): 30S ribosomal protein S1 [K02945]
- rpsB (CMV30_06045): 30S ribosomal protein S2 [K02967]
- CMV30_05385: 30S ribosomal protein S3 [K02982]
- CMV30_05295: 30S ribosomal protein S4 [K02986]
- CMV30_05330: 30S ribosomal protein S5 [K02988]
- CMV30_13025: 30S ribosomal protein S6 [K02990]
- CMV30_05430: 30S ribosomal protein S7 [K02992]
- CMV30_05345: 30S ribosomal protein S8 [K02994]
- CMV30_08830: 30S ribosomal protein S9 [K02996]
- CMV30_05420: 30S ribosomal protein S10 [K02946]
- CMV30_05300: 30S ribosomal protein S11 [K02948]
- CMV30_05435: 30S ribosomal protein S12 [K02950]
- CMV30_05305: 30S ribosomal protein S13 [K02952]
- CMV30_05350: 30S ribosomal protein S14 [K02954]
- CMV30_18465: 30S ribosomal protein S15 [K02956]
- rpsP (CMV30_14845): 30S ribosomal protein S16 [K02959]
- rpsQ (CMV30_05370): 30S ribosomal protein S17 [K02961]
- rpsR (CMV30_10760): 30S ribosomal protein S18 [K02963]
- CMV30_05395: 30S ribosomal protein S19 [K02965]
- rpsT (CMV30_11380): 30S ribosomal protein S20 [K02968]
- rpsU (CMV30_12245): 30S ribosomal protein S21 [K02970]
- CMV30_05205: 50S ribosomal protein L1 [K02863]
- CMV30_05400: 50S ribosomal protein L2 [K02886]
- CMV30_05415: 50S ribosomal protein L3 [K02906]
- CMV30_05410: 50S ribosomal protein L4 [K02926]
- CMV30_05355: 50S ribosomal protein L5 [K02931]
- CMV30_05340: 50S ribosomal protein L6 [K02933]
- CMV30_05195: 50S ribosomal protein L7/L12 [K02935]
- CMV30_13055: 50S ribosomal protein L9 [K02939]
- rplJ (CMV30_05200): 50S ribosomal protein L10 [K02864]
- rplK (CMV30_05210): 50S ribosomal protein L11 [K02867]
- CMV30_08825: 50S ribosomal protein L13 [K02871]
- CMV30_05365: 50S ribosomal protein L14 [K02874]
- CMV30_05325: 50S ribosomal protein L15 [K02876]
- CMV30_05380: 50S ribosomal protein L16 [K02878]
- CMV30_05285: 50S ribosomal protein L17 [K02879]
- CMV30_05335: 50S ribosomal protein L18 [K02881]
- CMV30_14855: 50S ribosomal protein L19 [K02884]
- CMV30_01285: 50S ribosomal protein L20 [K02887]
- rplU (CMV30_01800): 50S ribosomal protein L21 [K02888]
- CMV30_05390: 50S ribosomal protein L22 [K02890]
- CMV30_05405: 50S ribosomal protein L23 [K02892]
- CMV30_05360: 50S ribosomal protein L24 [K02895]
- CMV30_13015: 50S ribosomal protein L25 [K02897]
- CMV30_01805: 50S ribosomal protein L27 [K02899]
- rpmB (CMV30_00500): 50S ribosomal protein L28 [K02902]
- CMV30_05375: 50S ribosomal protein L29 [K02904]
- rpmE (CMV30_03140): 50S ribosomal protein L31 [K02909]
- rpmF (CMV30_02440): 50S ribosomal protein L32 [K02911]
- rpmG (CMV30_14815): 50S ribosomal protein L33 [K02913]
- CMV30_07355: 50S ribosomal protein L34 [K02914]
- CMV30_01290: 50S ribosomal protein L35 [K02916]
- CMV30_03135: 50S ribosomal protein L36 [K02919]
- CMV30_10105: 16S ribosomal RNA [K01977]
- CMV30_10120: 23S ribosomal RNA [K01980]

Name of this pathway: Ribosome - Nibricoccus aquaticus HZ-65
KEGG pathway vbh03010
Class: Genetic Information Processing > Translation
